MapMan bin: DNA damage response > DNA damage sensing and signalling > DNA damage checkpoint activation > 9-1-1 DNA damage sensor complex > component HUS1
Species: Capsicum annuum
Database: MapMan bin assignment (PLAZA 5.0)
Identifier: 14.1.3.2.3
Parent bin: DNA damage response > DNA damage sensing and signalling > DNA damage checkpoint activation > 9-1-1 DNA damage sensor complex

Genes assigned to this bin (1):
- CAN.G407.9
